Organism: Xenopus tropicalis

Inferred computationally, by protein orthology, from the curated human pathway; names of forms and residue numbers follow that pathway's proteins.

Steps (the source gives no order):

1. PDE6 hydrolyses cGMP to GMP
cGMP + H2O -> GMP
Compartment: cytosol
Catalysed by: GNAT1-GTP:PDE6 [photoreceptor disc membrane], 3',5'-cyclic-GMP phosphodiesterase activity (EC 3.1.4.35)
Where:
  cGMP = 3',5'-cyclic GMP(1-)
  GMP = guanosine 5'-monophosphate(2-)
  GNAT1-GTP:PDE6 = complex of GNAT1-GTP, PDE6
  GNAT1-GTP = complex of GTP, N-ACYL-GNAT1
  N-ACYL-GNAT1 = any of N-(C12:0)-GNAT1 (gnat1), N-(C14:1)-GNAT1 (gnat1), N-(C14:2)-GNAT1 (gnat1), N-(C14:0)-GNAT1 (gnat1)
  N-(C12:0)-GNAT1 (gnat1): with modified glycine residue at 2
  N-(C14:1)-GNAT1 (gnat1): with N-(cis-delta 5)-tetradecaenoylglycine at 2
  N-(C14:2)-GNAT1 (gnat1): with N-(cis,cis-delta 5,delta 8)-tetradecadienoylglycine at 2
  N-(C14:0)-GNAT1 (gnat1): with N-myristoylglycine at 2
  PDE6 = complex of PDE6B(1-851) (pde6b), PDE6A(2-860) (pde6a), 2 Ghost homologue of PDE6G
Evidence (PubMed): 4359491, 1720239, 4361997, 2155175, 2473195, 2161380, 4366891, 1722240, 8913594, 2835761, 2837463

2. Rhodopsin activation
11c-retinyl-RHO (rho) [photoreceptor disc membrane] + Photon [extracellular region] -> at-retinyl-RHO (rho) [photoreceptor disc membrane]
Where:
  11c-retinyl-RHO (rho): with N6-(11-cis)-retinylidene-L-lysine at 296
  at-retinyl-RHO (rho): with N6-retinylidene-L-lysine at 296
Evidence (PubMed): 6342691, 6288450, 20192770, 5315589, 6589631, 6512705, 1925597, 6679757
Follows, from another pathway: 11-cis-retinal binds to rhodopsin
Leads on, in another pathway, to: GRK1,4,7 phosphorylate MII to p-MII

3. Gt-GTP dissociates to GNAT1-GTP and GNB1:GNGT1
Gt-GTP -> GNAT1-GTP + GNB1:GNGT1
Compartment: photoreceptor disc membrane
Where:
  Gt-GTP = complex of GNAT1-GTP, GNB1:GNGT1
  GNB1:GNGT1 = complex of S-farn-GNGT1, GNB1
  S-farn-GNGT1: with S-farnesyl-L-cysteine
Evidence (PubMed): 6264430, 8382952, 3933561, 6930647

Members (6): gnat1, gnb1, gngt1, pde6a, pde6b, rho

Pathway: Activation of the phototransduction cascade
Reactome R-XTR-2485179; GO: G protein-coupled opsin signaling pathway (GO:0016056)

Parent pathway: The phototransduction cascade

Evidence (PubMed): 20430952, 22658984, 8382952